Organism: Sorghum bicolor
Source: MapMan bin assignment (PLAZA 5.0)

Genes assigned to this bin (5):
- LOC8076504 (serine/threonine-protein kinase ATG1t)
- LOC8081326 (serine/threonine-protein kinase TIO)
- LOC8084950 (serine/threonine-protein kinase ATG1c)
- LOC8085724 (serine/threonine-protein kinase ATG1a)
- LOC8085809 (serine/threonine-protein kinase RUNKEL)

MapMan bin: Protein modification > phosphorylation > protein kinase (ULK)
Identifier: 18.4.17
Parent bin: Protein modification > phosphorylation
